pyruvate fermentation to (S)-lactate

Organism: Lactuca sativa
Source: LettuceCyc enzyme list, placed on PMN pathways by enzyme name (computationally predicted pathway/genome database)

Reactions in order:
1. pyruvate + NADH + H+ <=> (S)-lactate + NAD+ (EC 1.1.1.27; L-LACTATE-DEHYDROGENASE-RXN)
   enzyme: lactate dehydrogenase, encoded by LSAT_1_V5_GN_2_102000
   enzyme: L-lactate dehydrogenase, encoded by LSAT_1_V5_GN_6_3021, LSAT_1_V5_GN_3_740

Genes (3): LSAT_1_V5_GN_2_102000, LSAT_1_V5_GN_6_3021, LSAT_1_V5_GN_3_740

Identifier: PWY-5481
Synonyms: pyruvic acid fermentation to L-lactic acid
Pathway class: Pyruvate Fermentation to Lactate
Evidence in the reference record: computational

Summary (from the reference record of this pathway):
Pyruvate, the final product of glycolysis, is often converted to lactate in the absence of oxygen. The reaction helps the organism alleviate excess of reducing power in the form of NADH. The enzyme catalyzing this reaction, lactate dehydrogenase, is found in most organisms, including both prokaryotes and eukaryotes. Although there is evidence for protein with similarity to lactate dehydrogenase in Arabidopsis, the biochemical activity and biological importance of this enzyme has not been characterized in this species. But, there is evidence that lactose dehydrogenase transcripts are up-regulated in other plant species, such as tomato, under anoxic conditions. An accompanying rise in lactate dehydrogenase activity occurs under these conditions [PMID 9426593]. pyruvate, the final product of glycolysis, is often converted to lactate in the absence of oxygen. The reaction helps the organism alleviate excess of reducing power in the form of NADH. The enzyme catalyzing this reaction, lactate dehydrogenase, is found in most organisms, including both prokaryotes and eukaryotes.
